# RNA processing > RNA modification > mRNA polyadenylation > Cleavage and Polyadenylation Specificity Factor (CPSF) complex > component CPSF100/Ydh1

Organism: Oryza sativa Japonica Group
Source: MapMan bin assignment (MapMan store resource 541)

Genes assigned to this bin (1):
- LOC4347905 (cleavage and polyadenylation specificity factor subunit 2-like)

Identifier: 16.2.2.2.2
Parent bin: RNA processing > RNA modification > mRNA polyadenylation > Cleavage and Polyadenylation Specificity Factor (CPSF) complex
